Organism: Prasinoderma coloniale
Source: MapMan bin assignment (PLAZA 5.0)

Genes assigned to this bin (1):
- PRCOL_00003471

MapMan bin: Coenzyme metabolism > iron-sulfur cluster assembly machinery > plastidial SUF system > assembly phase > SUF-BCD scaffold complex > component SUF-C
Identifier: 7.11.1.1.1.2
Parent bin: Coenzyme metabolism > iron-sulfur cluster assembly machinery > plastidial SUF system > assembly phase > SUF-BCD scaffold complex
